Citrate cycle (TCA cycle) - Anaerotignum propionicum
KEGG pathway cpro00020
Organism: Anaerotignum propionicum (Prokaryotes > Bacteria > Clostridia > Anaerotignum)
Projected from a reference pathway through KEGG orthologs, so not all of it need apply to this organism.
Class: Metabolism > Carbohydrate metabolism

The citrate cycle (TCA cycle, Krebs cycle) is an important aerobic pathway for the final steps of the oxidation of carbohydrates and fatty acids. The cycle starts with acetyl-CoA, the activated form of acetate, derived from glycolysis and pyruvate oxidation for carbohydrates and from beta oxidation of fatty acids. The two-carbon acetyl group in acetyl-CoA is transferred to the four-carbon compound of oxaloacetate to form the six-carbon compound of citrate. In a series of reactions two carbons in citrate are oxidized to CO2 and the reaction pathway supplies NADH for use in the oxidative phosphorylation and other metabolic processes. The pathway also supplies important precursor metabolites including 2-oxoglutarate. At the end of the cycle the remaining four-carbon part is transformed back to oxaloacetate. According to the genome sequence data, many organisms seem to lack genes for the full cycle, but contain genes for specific segments.

Citrate cycle, first carbon oxidation, oxaloacetate => 2-oxoglutarate (module M00010, complete in this genome):
(1) Oxaloacetate + Acetyl-CoA <=> Citrate. Citrate + CoA <=> Acetyl-CoA + H2O + Oxaloacetate (R00351, EC 2.3.3.3). Catalysed by citrate (Re)-synthase: leuA_1 (CPRO_08880).
(2) Citrate <=> Isocitrate. Citrate <=> cis-Aconitate + H2O (R01325, EC 4.2.1.3). Catalysed by aconitate hydratase: hacA (CPRO_08870). Then: Isocitrate <=> cis-Aconitate + H2O (R01900, EC 4.2.1.3). Catalysed by aconitate hydratase: hacA. Alternatively: Citrate <=> Isocitrate (R01324, EC 4.2.1.3). Catalysed by aconitate hydratase: hacA.
(3) Isocitrate <=> 2-Oxoglutarate. Isocitrate + NAD+ <=> 2-Oxoglutarate + CO2 + NADH + H+ (R00709, EC 1.1.1.41). Catalysed by isocitrate dehydrogenase (NAD+): icd (CPRO_08860).

Pyruvate oxidation, pyruvate => acetyl-CoA (module M00307, complete in this genome):
(1) Pyruvate + Thiamin diphosphate => 2-(alpha-Hydroxyethyl)thiamine diphosphate. Reaction R00014. No gene is listed for this step.
(2) 2-(alpha-Hydroxyethyl)thiamine diphosphate + Enzyme N6-(lipoyl)lysine => [Dihydrolipoyllysine-residue acetyltransferase] S-acetyldihydrolipoyllysine + Thiamin diphosphate. Reaction R03270. No gene is listed for this step.
(3) [Dihydrolipoyllysine-residue acetyltransferase] S-acetyldihydrolipoyllysine <=> Acetyl-CoA + Enzyme N6-(dihydrolipoyl)lysine. Acetyl-CoA + Enzyme N6-(dihydrolipoyl)lysine <=> CoA + [Dihydrolipoyllysine-residue acetyltransferase] S-acetyldihydrolipoyllysine (R02569, EC 2.3.1.12). Catalysed by pyruvate dehydrogenase E2 component (dihydrolipoyllysine-residue acetyltransferase): pdhC_1 (CPRO_10470), pdhC_2 (CPRO_22120), pdhC_3 (CPRO_23380).
Alternative to steps 1-3: Pyruvate => Acetyl-CoA. Pyruvate + CoA + NAD+ <=> Acetyl-CoA + CO2 + NADH + H+ (R00209, EC 1.2.1.104). Catalysed by dihydrolipoyl dehydrogenase: lpd_1 (CPRO_10480), pdhD_1 (CPRO_11680), lpd_2 (CPRO_22110), pdhD_2 (CPRO_23370); pyruvate dehydrogenase E2 component (dihydrolipoyllysine-residue acetyltransferase): pdhC_1, pdhC_2, pdhC_3. Alternatively: 2 Reduced ferredoxin + Acetyl-CoA + CO2 + 2 H+ <=> 2 Oxidized ferredoxin + Pyruvate + CoA (R01196, EC 1.2.7.1, 1.2.7.11). Catalysed by pyruvate ferredoxin oxidoreductase alpha subunit: padG_2 (CPRO_10270); pyruvate ferredoxin oxidoreductase beta subunit: porB (CPRO_10280); pyruvate ferredoxin oxidoreductase delta subunit: porD_1 (CPRO_10260); pyruvate ferredoxin oxidoreductase gamma subunit: porC_2 (CPRO_10250); 2-oxoglutarate/2-oxoacid ferredoxin oxidoreductase subunit alpha: padG_1 (CPRO_08300); 2-oxoglutarate/2-oxoacid ferredoxin oxidoreductase subunit beta: korB (CPRO_08310); pyruvate-ferredoxin/flavodoxin oxidoreductase: nifJ_1 (CPRO_16190), nifJ_2 (CPRO_23920), nifJ_3 (CPRO_29790). Alternatively: Pyruvate + CoA + Oxidized flavodoxin <=> Acetyl-CoA + CO2 + Reduced flavodoxin (R10866, EC 1.2.8.1). Catalysed by pyruvate-ferredoxin/flavodoxin oxidoreductase: nifJ_1, nifJ_2, nifJ_3.
(4) Enzyme N6-(dihydrolipoyl)lysine <=> Enzyme N6-(lipoyl)lysine. Enzyme N6-(dihydrolipoyl)lysine + NAD+ <=> Enzyme N6-(lipoyl)lysine + NADH + H+ (R07618, EC 1.8.1.4). Catalysed by dihydrolipoyl dehydrogenase: lpd_1, pdhD_1, lpd_2, pdhD_2.

Citrate cycle (TCA cycle, Krebs cycle) (module M00009, partly present):
(1) Acetyl-CoA + Oxaloacetate <=> Citrate. Reaction R00351 (leuA_1), as in step 1 of module M00010.
(2) Citrate <=> Isocitrate. Reaction R01325 (hacA), as in step 2 of module M00010. Then: Reaction R01900 (hacA), as in step 2 of module M00010. Alternatively: Reaction R01324 (hacA), as in step 2 of module M00010.
(3) Isocitrate <=> 2-Oxoglutarate. Reaction R00709 (icd), as in step 3 of module M00010.
(4) 2-Oxoglutarate + Enzyme N6-(lipoyl)lysine => [Dihydrolipoyllysine-residue succinyltransferase] S-succinyldihydrolipoyllysine. Reaction R00621 then R03316 or R01700. No gene is listed for this step.
(5) [Dihydrolipoyllysine-residue succinyltransferase] S-succinyldihydrolipoyllysine <=> Succinyl-CoA + Enzyme N6-(dihydrolipoyl)lysine. Reaction R02570. No gene is listed for this step.
(6) Enzyme N6-(dihydrolipoyl)lysine <=> Enzyme N6-(lipoyl)lysine. Reaction R07618 (lpd_1, pdhD_1, lpd_2, pdhD_2), as in step 4 of module M00307.
Alternative to steps 4-5: 2-Oxoglutarate <=> Succinyl-CoA. 2 Reduced ferredoxin + Succinyl-CoA + CO2 + 2 H+ <=> 2 Oxidized ferredoxin + 2-Oxoglutarate + CoA (R01197, EC 1.2.7.11, 1.2.7.3). Catalysed by 2-oxoglutarate/2-oxoacid ferredoxin oxidoreductase subunit alpha: padG_1; 2-oxoglutarate/2-oxoacid ferredoxin oxidoreductase subunit beta: korB; 2-oxoglutarate ferredoxin oxidoreductase subunit delta: ndhI_1 (CPRO_08290); 2-oxoglutarate ferredoxin oxidoreductase subunit gamma: porC_1 (CPRO_08320).
(7) Succinyl-CoA <=> Succinate. Reaction R00405 or R00432 or R00727 or R10343. No gene is listed for this step.
(8) Succinate <=> Fumarate. Reaction R02164. No gene is listed for this step.
(9) Fumarate <=> (S)-Malate. (S)-Malate <=> Fumarate + H2O (R01082, EC 4.2.1.2). Catalysed by fumarate hydratase, class II: fumC (CPRO_11740).
(10) (S)-Malate => Oxaloacetate. Reaction R00342 or R00361. No gene is listed for this step.

Further reactions:
Pyruvate => Oxaloacetate. ATP + Pyruvate + HCO3- <=> ADP + Orthophosphate + Oxaloacetate (R00344, EC 6.4.1.1). Catalysed by pyruvate carboxylase: cfiB (CPRO_13570).

Compounds on the reference map, across all species:
Pyruvate; Acetyl-CoA; 2-Oxoglutarate; Oxaloacetate; Succinate; Thiamin diphosphate; Phosphoenolpyruvate; Succinyl-CoA; Fumarate; (S)-Malate; Citrate; Isocitrate; cis-Aconitate; 2-(alpha-Hydroxyethyl)thiamine diphosphate; Oxalosuccinate; 3-Carboxy-1-hydroxypropyl-ThPP; Enzyme N6-(lipoyl)lysine; Enzyme N6-(dihydrolipoyl)lysine; [Dihydrolipoyllysine-residue succinyltransferase] S-succinyldihydrolipoyllysine; [Dihydrolipoyllysine-residue acetyltransferase] S-acetyldihydrolipoyllysine

Modules complete in this genome:
Citrate cycle, first carbon oxidation, oxaloacetate => 2-oxoglutarate (M00010)
Pyruvate oxidation, pyruvate => acetyl-CoA (M00307)

Related pathways:
Glycolysis / Gluconeogenesis; Fatty acid biosynthesis; Fatty acid degradation; Oxidative phosphorylation; Arginine biosynthesis; Alanine, aspartate and glutamate metabolism; Valine, leucine and isoleucine degradation; Tyrosine metabolism; D-Amino acid metabolism; Glyoxylate and dicarboxylate metabolism
